A KEGG organism pathway
Organism: Balearica regulorum gibbericeps (East African grey crowned-crane) (Eukaryotes > Animals > Birds > other Neoaves)
Genes are placed on KEGG's reference pathway by orthology. The organism may not use every step.
Only part of this genome's gene assignments is listed here.

Interactions and regulation (reference wiring, genes placed by orthology)
* Key: -> activation, -| inhibition, => induced expression, =| repressed expression, --- binding, -+- dissociation, ..> indirect effect, -/- lost interaction, ... state change.
* LSP1 -> HRAS group (HRAS, KRAS, NRAS, MRAS, RRAS2) (phosphorylation, indirect effect)
* HRAS group -> RAF1
* Calcium cation -> CALML4 group (CALML4, CALM1, CALM2, 104641868 [CALM])
* CALML4 group -> PPP3CA group (PPP3CA, PPP3CC, PPP3CB, PPP3R1)
* PPP3CA group -> NFATC1/NFATC2/NFATC3 (dephosphorylation)
* NLRP3/NLRP6 -> 104640475 [CASP1]
* NFATC1/NFATC2/NFATC3 => IL10; PTGS2
* D-Mannose -> 104642934 [CLEC4L_M]
* 104642934 [CLEC4L_M] --- LSP1
* LSP1 --- ARHGEF12
* ARHGEF12 -> HRAS group; RHOA
* RHOA -> PAK1 (indirect effect)
* PAK1 -> RAF1 (phosphorylation)
* RAF1 --- KSR1; PLK3
* CBLB -| SYK (ubiquitination)
* SYK -> PLCG2
* SYK --- PTPN11/104634450 [PTPN11]
* SYK -> MAP3K14 (phosphorylation, indirect effect)
* PLCG2 -> D-myo-Inositol 1,4,5-trisphosphate; Diacylglycerol
* D-myo-Inositol 1,4,5-trisphosphate -> ITPR1/ITPR2/ITPR3
* MAP3K14 -> CHUK (phosphorylation)
* CHUK -> NFKB2 (phosphorylation)
* SYK -> CARD9
* CARD9 --- BCL10
* BCL10 --- MALT1/104634941 [MALT1]
* PRKCD -> MAPK1
* PRKCD -> CARD9 (phosphorylation)
* MAPK1 -> Hydrogen peroxide/Hydroxyl radical (indirect effect)
* Hydrogen peroxide/Hydroxyl radical -> NLRP3/NLRP6
* the complex of CARD9 + BCL10 + MALT1/104634941 [MALT1] -> CHUK/IKBKB; MAPK12 group (MAPK12, MAPK13, MAPK11, MAPK14); MAPK10/MAPK8/MAPK9; MAPK1
* MAPK1 -> JUN (phosphorylation)
* MAPK10/MAPK8/MAPK9 -> JUN (phosphorylation)
* MAPK12 group -> JUN (phosphorylation)
* CHUK/IKBKB phosphorylates NFKBIA
* NFKBIA -+- NFKB1
* the complex of CARD9 + BCL10 + MALT1/104634941 [MALT1] -> CASP8/104630662 [CASP8]; CHUK/IKBKB; MAPK12 group; MAPK10/MAPK8/MAPK9; MAPK1
* CHUK/IKBKB phosphorylates NFKBIA
* NFKBIA -+- NFKB1
* JUN => IL12A/IL12B
* NFKB1 => IL1B; IL6; IL12A/IL12B; IL10
* L-Fucose -> 104642934 [CLEC4L_M]
* LSP1 --- CYLD/104639837 [CYLD]
* NFKB1 => IL6; IL10; IL12A/IL12B
* NFKB1 => IL6; IL1B
* STAT1 => IL17D
* the complex of CARD9 + BCL10 + MALT1/104634941 [MALT1] -> CHUK/IKBKB
* the complex of CARD9 + BCL10 + MALT1/104634941 [MALT1] -> PIK3CD group (PIK3CD, PIK3CA, PIK3CB, PIK3R2, PIK3R1, PIK3R3, 104643797 [PIK3R1_2_3]) (indirect effect)
* PIK3CD group -> AKT2/AKT3/AKT1 (indirect effect)
* AKT2/AKT3/AKT1 -> MDM2 (phosphorylation)
* CHUK/IKBKB phosphorylates NFKBIA
* NFKBIA -+- NFKB1
* MDM2 --- IRF1
* NFKB1 => IL10; 104633239 [CCL17]
* NFKB1 =| IL6; IL12A/IL12B
* the complex of MDM2 + IRF1 =| IL12A/IL12B
* the complex of CARD9 + BCL10 + MALT1/104634941 [MALT1] -> CHUK/IKBKB
* NFKB1 => IL6; IL12A/IL12B; IL1B
* NFATC1/NFATC2/NFATC3 => IL17D

Genes
* PIK3CD (104636125): LOW QUALITY PROTEIN: phosphatidylinositol 4,5-bisphosphate 3-kinase catalytic subunit delta isoform [K00922; EC 2.7.1.153]
* PIK3CA (104636734): LOW QUALITY PROTEIN: phosphatidylinositol 4,5-bisphosphate 3-kinase catalytic subunit alpha isoform [K00922; EC 2.7.1.153]
* PIK3CB (104637393): phosphatidylinositol 4,5-bisphosphate 3-kinase catalytic subunit beta isoform [K00922; EC 2.7.1.153]
* 104640475: caspase-1-like [K01370; EC 3.4.22.36]
* CALML4 (104633175): calmodulin-like protein 4 [K02183]
* CALM1 (104633995): LOW QUALITY PROTEIN: calmodulin-A-like [K02183]
* CALM2 (104640168): calmodulin [K02183]
* 104641868: calmodulin, striated muscle [K02183]
* NFKB1 (104643753): nuclear factor NF-kappa-B p105 subunit [K02580]
* PIK3R2 (104634362): LOW QUALITY PROTEIN: phosphatidylinositol 3-kinase regulatory subunit beta-like [K02649]
* PIK3R1 (104634486): phosphatidylinositol 3-kinase regulatory subunit alpha isoform X1 [K02649]
* PIK3R3 (104641031): phosphatidylinositol 3-kinase regulatory subunit gamma [K02649]
* 104643797: phosphatidylinositol 3-kinase regulatory subunit alpha-like [K02649]
* HRAS (104631064): GTPase HRas [K02833]
* PPP3CA (104632149): serine/threonine-protein phosphatase 2B catalytic subunit alpha isoform [K04348; EC 3.1.3.16]
* PPP3CC (104636952): serine/threonine-protein phosphatase 2B catalytic subunit gamma isoform [K04348; EC 3.1.3.16]
* PPP3CB (104638348): serine/threonine-protein phosphatase 2B catalytic subunit beta isoform isoform X1 [K04348; EC 3.1.3.16]
* RAF1 (104632729): RAF proto-oncogene serine/threonine-protein kinase-like [K04366; EC 2.7.11.1]
* MAPK1 (104641266): LOW QUALITY PROTEIN: mitogen-activated protein kinase 1-like [K04371; EC 2.7.11.24]
* 104630662: caspase-8-like [K04398; EC 3.4.22.61]
* CASP8 (104637070): caspase-8 [K04398; EC 3.4.22.61]
* PAK1 (104634174): serine/threonine-protein kinase PAK 1 [K04409; EC 2.7.11.1]
* MAPK10 (104633724): mitogen-activated protein kinase 10 [K04440; EC 2.7.11.24]
* MAPK8 (104641693): mitogen-activated protein kinase 8 isoform X1 [K04440; EC 2.7.11.24]
* MAPK9 (104643707): mitogen-activated protein kinase 9 isoform X1 [K04440; EC 2.7.11.24]
* MAPK12 (104636179): mitogen-activated protein kinase 12 [K04441; EC 2.7.11.24]
* MAPK13 (104637918): mitogen-activated protein kinase 13 [K04441; EC 2.7.11.24]
* MAPK11 (104638381): mitogen-activated protein kinase 11 [K04441; EC 2.7.11.24]
* MAPK14 (104638505): mitogen-activated protein kinase 14 [K04441; EC 2.7.11.24]
* NFATC1 (104639345): nuclear factor of activated T-cells, cytoplasmic 1 [K04446]
* JUN (104636702): transcription factor AP-1 [K04448]
* AKT2 (104632555): RAC-beta serine/threonine-protein kinase [K04456; EC 2.7.11.1]
* AKT3 (104635541): RAC-gamma serine/threonine-protein kinase [K04456; EC 2.7.11.1]
* AKT1 (104640250): RAC-alpha serine/threonine-protein kinase [K04456; EC 2.7.11.1]
* MAP3K14 (104639373): LOW QUALITY PROTEIN: mitogen-activated protein kinase kinase kinase 14 [K04466; EC 2.7.11.25]
* CHUK (104642304): inhibitor of nuclear factor kappa-B kinase subunit alpha [K04467; EC 2.7.11.10]
* NFKB2 (104639034): nuclear factor of kappa light polypeptide gene enhancer in B-cells 2 [K04469]
* RHOA (104641328): transforming protein RhoA [K04513]
* IL1B (104643280): interleukin 1 beta [K04519]
* NFKBIA (104638129): NF-kappa-B inhibitor alpha [K04734]
* ITPR1 (104640667): inositol 1,4,5-trisphosphate receptor type 1 [K04958]
* ITPR2 (104641733): inositol 1,4,5-trisphosphate receptor type 2 [K04959]
* ITPR3 (104634835): inositol 1,4,5-trisphosphate receptor type 3 [K04960]
* IL6 (104634214): interleukin-6 [K05405]
* IL12A (104635022): interleukin 12A [K05406]
* IL12B (104641614): interleukin 12B [K05425]
* IL10 (104638569): interleukin 10 [K05443]
* IL17D (104636220): interleukin 17D [K05492]
* SYK (104641320): tyrosine-protein kinase SYK isoform X1 [K05855; EC 2.7.10.2]
* PLCG2 (104638899): 1-phosphatidylinositol 4,5-bisphosphate phosphodiesterase gamma-2 [K05859; EC 3.1.4.11]
* PRKCD (104637745): protein kinase C delta type isoform X1 [K06068; EC 2.7.11.13]
* PPP3R1 (104630885): serine/threonine-protein phosphatase 2B regulatory subunit [K06268]
* 104642934: hepatic lectin-like [K06563]
* MDM2 (104632748): E3 ubiquitin-protein ligase Mdm2 isoform X1 [K06643; EC 2.3.2.27]
* IKBKB (104630091): inhibitor of nuclear factor kappa-B kinase subunit beta [K07209; EC 2.7.11.10]
* PTPN11 (104631433): tyrosine-protein phosphatase non-receptor type 11 [K07293; EC 3.1.3.48]
* 104634450: tyrosine-protein phosphatase non-receptor type 11-like [K07293; EC 3.1.3.48]
* BCL10 (104639059): B-cell CLL/lymphoma 10 [K07368]
* MALT1 (104631648): mucosa-associated lymphoid tissue lymphoma translocation protein 1 [K07369; EC 3.4.22.-]
* 104634941: mucosa-associated lymphoid tissue lymphoma translocation protein 1 [K07369; EC 3.4.22.-]
* ARHGEF12 (104638010): rho guanine nucleotide exchange factor 12 [K07532]
* KRAS (104634279): GTPase KRas isoform X1 [K07827]
* NRAS (104635027): GTPase NRas [K07828]
* RRAS2 (104641797): ras-related protein R-Ras2 [K07830]
* MRAS (104643636): ras-related protein M-Ras [K07831]
* 104639837: ubiquitin carboxyl-terminal hydrolase CYLD-like [K08601; EC 3.4.19.12]
* CYLD (104644064): ubiquitin carboxyl-terminal hydrolase CYLD [K08601; EC 3.4.19.12]
* PLK3 (104636037): serine/threonine-protein kinase PLK3 [K08862; EC 2.7.11.21]
* IRF1 (104636728): interferon regulatory factor 1 [K09444]
* STAT1 (104643105): signal transducer and activator of transcription 1-alpha/beta [K11220]
* PTGS2 (104632878): prostaglandin G/H synthase 2 isoform X1 [K11987; EC 1.14.99.1]
* CARD9 (104643381): caspase recruitment domain-containing protein 9 [K12794]
* NLRP3 (104633682): NACHT, LRR and PYD domains-containing protein 3 [K12800]
* NLRP6 (104634393): NACHT, LRR and PYD domains-containing protein 3-like [K12800]
* LSP1 (104640937): lymphocyte-specific protein 1 [K14957]
* KSR1 (104635508): kinase suppressor of Ras 1 [K14958]
* NFATC2 (104637691): nuclear factor of activated T-cells, cytoplasmic 2 [K17332]
* NFATC3 (104634517): nuclear factor of activated T-cells, cytoplasmic 3 [K17333]
* 104633239: C-C motif chemokine 5-like [K21083]
* CBLB (104637746): E3 ubiquitin-protein ligase CBL-B [K22517; EC 2.3.2.27]

Name of this pathway: C-type lectin receptor signaling pathway - Balearica regulorum gibbericeps (East African grey crowned-crane)
KEGG pathway breg04625
Class: Organismal Systems > Immune system
